L-threonine biosynthesis in Moraxella cuniculi DSM 21768

Class: Amino-acid biosynthesis. Proteins placed by automatic annotation (unreviewed entries).

Sub-pathway: L-threonine from L-aspartate
Step 1 of 5: aspartate kinase (EC 2.7.2.4). Genes: SAMN02745664_101239 (A0A1N7DG10)
  L-aspartate + ATP = 4-phospho-L-aspartate + ADP [RHEA:23776]
Step 2 of 5: aspartate-semialdehyde dehydrogenase (EC 1.2.1.11). Genes: asd (SAMN02745664_10588, A0A1N7EJK8)
  L-aspartate 4-semialdehyde + phosphate + NADP(+) = 4-phospho-L-aspartate + NADPH + H(+) [RHEA:24284]
Step 3 of 5: homoserine dehydrogenase (EC 1.1.1.3). Genes: SAMN02745664_11832 (A0A1N7FWZ7)
  L-homoserine + NAD(+) = L-aspartate 4-semialdehyde + NADH + H(+) [RHEA:15757]
Step 4 of 5: homoserine kinase (EC 2.7.1.39). Genes: thrB (SAMN02745664_11155, A0A1N7FAT8)
  L-homoserine + ATP = O-phospho-L-homoserine + ADP + H(+) [RHEA:13985]
Step 5 of 5: threonine synthase (EC 4.2.3.1). Genes: SAMN02745664_102149 (A0A1N7DVG4)
  O-phospho-L-homoserine + H2O = L-threonine + phosphate [RHEA:10840]
